Nitrogen metabolism in Musa acuminata subsp. malaccensis

Class: Energy metabolism. Proteins placed by automatic annotation (unreviewed entries).

Member: glutamate synthase (NADH) (EC 1.4.1.14). Genes: Ma03_g33260 (A0A804IJ35), Ma07_g25920 (A0A804JZX5), Ma08_g28590 (A0A804KBT6)
  2 L-glutamate + NAD(+) = L-glutamine + 2-oxoglutarate + NADH + H(+) [RHEA:13753]
Other members. Genes: Ma02_g08750 (A0A804I0Q7)
